# Predicted complex CHAMP1-MAD2L2-ZMYM4-ZNF428
Organism: Homo sapiens
Complex Portal accession: CPX-14518

Components:
- ZMYM4 (Zinc finger MYM-type protein 4, UniProt Q5VZL5)
- ZNF428 (Zinc finger protein 428, UniProt Q96B54)
- CHAMP1 (Chromosome alignment-maintaining phosphoprotein 1, UniProt Q96JM3)
- MAD2L2 (Mitotic spindle assembly checkpoint protein MAD2B, UniProt Q9UI95)

hu.MAP: huMAP3_01309.1
Evidence: machine learning method evidence used in automatic assertion (ECO:0008004)